Organism: Chromobacterium violaceum ATCC 12472. Proteins placed by automatic annotation (unreviewed entries).

Member. Genes: entD (CV_2650, Q7NUP7)
  apo-[aryl-carrier protein] + CoA = holo-[aryl-carrier protein] + adenosine 3',5'-bisphosphate + H(+) [RHEA:48404]
  apo-[peptidyl-carrier protein] + CoA = holo-[peptidyl-carrier protein] + adenosine 3',5'-bisphosphate + H(+) [RHEA:46228]

Pathway: enterobactin biosynthesis (siderophore biosynthesis) in Chromobacterium violaceum ATCC 12472.
